Organism: Arachis ipaensis
Source: PlantRegMap
Method: promoter motif matches that lie in conserved elements or pass the FunTFBS conservation filter

Targets with a functional binding site (FunTFBS) (10):
Araip.252QI Araip.59ZT3 Araip.76JTT Araip.800CK Araip.H87IF Araip.L9NXN Araip.LYY2P Araip.V45YR Araip.V5J8M Araip.ZMZ04

Targets with a motif in a conserved element (171):
Araip.00FG1, Araip.0K5U7, Araip.0P7C7, Araip.0WD88, Araip.227GZ, Araip.23JXT, Araip.23LH0, Araip.25VU1, Araip.25YZE, Araip.29YPW, Araip.2E2K8, Araip.2I7TW, Araip.2MA0U, Araip.2Y029, Araip.3233B, Araip.32D4M, Araip.33TM9, Araip.34N7T, Araip.37JVX, Araip.3D6BD, Araip.3J7YT, Araip.3P9UQ, Araip.3VK8Q, Araip.3ZE9X, Araip.43QU3,
Araip.47BVW, Araip.47DVE, Araip.4XG15, Araip.4Y4TF, Araip.5012K, Araip.5804B, Araip.5D56G, Araip.5D7EK, Araip.5I6KQ, Araip.5Q814, Araip.5UM8M, Araip.61NRP, Araip.64DA4, Araip.6CT0Z, Araip.6I0UC, Araip.77QU1, Araip.7BY80, Araip.7TS14, Araip.7W4LM, Araip.7XU1G, Araip.80QVL, Araip.82R7S, Araip.840F4, Araip.87AEW, Araip.8G6TI,
Araip.8R9U6, Araip.8Y1QY, Araip.8Z1PU, Araip.90YM8, Araip.921HJ, Araip.953XL, Araip.954S1, Araip.965E5, Araip.9AX2L, Araip.9K47M, Araip.9L44C, Araip.9P66L, Araip.9TP6E, Araip.9VV1K, Araip.9W0QH, Araip.A1X3Q, Araip.A411S, Araip.A5SWK, Araip.A5TR4, Araip.AJK3R, Araip.AY6FQ, Araip.B4K7I, Araip.BC99A, Araip.BR60N, Araip.BSL13,
Araip.C0K3Z, Araip.C1Y5Y, Araip.C7GK2, Araip.C88ZW, Araip.C8L19, Araip.CCW4K, Araip.CF8RS, Araip.CJH9T, Araip.CY9QC, Araip.D1SX8, Araip.DDF53, Araip.DQ8EI, Araip.DTG1S, Araip.E61BC, Araip.E8UDP, Araip.F39TQ, Araip.FUG09, Araip.FX3SL, Araip.G4U9V, Araip.GPN3I, Araip.GT6IX, Araip.H3ZWN, Araip.H5RES, Araip.HKY3P, Araip.HS5QL,
Araip.HTB58, Araip.I1FW4, Araip.IV0UH, Araip.J29L0, Araip.JB4PG, Araip.JP7VM, Araip.KJQ40, Araip.KUG1C, Araip.KWZ75, Araip.LHY0G, Araip.M6NPA, Araip.M81B9, Araip.M9H9S, Araip.MLW7G, Araip.MM0L9, Araip.MQ5C2, Araip.MW77J, Araip.N272T, Araip.N3PSA, Araip.N5XUS, Araip.N905Y, Araip.NEM0P, Araip.NI3BX, Araip.NLR8N, Araip.NPF88,
Araip.P61QJ, Araip.P6KN8, Araip.P89M7, Araip.PD5F8, Araip.PD9M5, Araip.PK1J3, Araip.Q1JDY, Araip.Q9BA1, Araip.QRT3N, Araip.QV428, Araip.RR7BI, Araip.RR7DM, Araip.RY3I3, Araip.S0CWL, Araip.S2QEB, Araip.S7WEN, Araip.S8SZE, Araip.SWI1N, Araip.T3636, Araip.U2X2Q, Araip.U8SW2, Araip.UII8Y, Araip.UM5IV, Araip.V1DM3, Araip.V2HMA,
Araip.V2T7B, Araip.V60TX, Araip.V660H, Araip.V8EYC, Araip.V9NIV, Araip.VX7RG, Araip.W8C3S, Araip.WGQ93, Araip.WUR54, Araip.X20UM, Araip.X2AYN, Araip.X5WHZ, Araip.X9JQZ, Araip.X9KEQ, Araip.XZE7W, Araip.Y3GD9, Araip.Y3MEG, Araip.YJC1H, Araip.Z60CR, Araip.ZPY1F, Araip.ZUP60

Regulon: Araip.QS7JY targets
